Organism: Certhia brachydactyla. Proteins placed by automatic annotation (unreviewed entries).

Sub-pathway: GMP from XMP (L-Gln route)
Step 1 of 1: GMP synthase (glutamine-hydrolyzing) (EC 6.3.5.2). Genes: Gmps (CERBRA_R10203, A0A7L1W199)
  XMP + L-glutamine + ATP + H2O = GMP + L-glutamate + AMP + diphosphate + 2 H(+) [RHEA:11680]

Pathway: GMP biosynthesis (purine metabolism) in Certhia brachydactyla.
